Fatty acid beta-oxidation in Acidocella aminolytica 101 = DSM 11237

Class: Lipid metabolism. Proteins placed by automatic annotation (unreviewed entries).

Member: 3-hydroxyacyl-CoA dehydrogenase (EC 1.1.1.35). Genes: Aam_006_026 (A0A0D6PAN5), Aam_159_013 (A0A0D6PLN3)
  a (3S)-3-hydroxyacyl-CoA + NAD(+) = a 3-oxoacyl-CoA + NADH + H(+) [RHEA:22432]
